Pyridoxine 5'-phosphate biosynthesis in Amycolatopsis suaedae

Class: Cofactor biosynthesis. Proteins placed by automatic annotation (unreviewed entries).

Sub-pathway: pyridoxine 5'-phosphate from D-erythrose 4-phosphate
Step 3 of 5: phosphoserine transaminase (EC 2.6.1.52). Genes: serC (EWH70_23175, A0A4Q7J4C1)
  O-phospho-L-serine + 2-oxoglutarate = 3-phosphooxypyruvate + L-glutamate [RHEA:14329]
  4-(phosphooxy)-L-threonine + 2-oxoglutarate = (R)-3-hydroxy-2-oxo-4-phosphooxybutanoate + L-glutamate [RHEA:16573]
